Nicotinate and nicotinamide metabolism - Flaviflexus ciconiae
KEGG pathway flh00760
Organism: Flaviflexus ciconiae (Prokaryotes > Bacteria > Actinomycetota > Flaviflexus)
The steps and any description are KEGG's general ones. This genome's genes are matched to them by orthology.
Class: Metabolism > Metabolism of cofactors and vitamins

Reactions:
- Nicotinate D-ribonucleotide <=> Deamino-NAD+. ATP + Nicotinate D-ribonucleotide <=> Diphosphate + Deamino-NAD+ (R03005, EC 2.7.7.18). Catalysed by nicotinate-nucleotide adenylyltransferase: EJ997_04970.
- Deamino-NAD+ => NAD+. ATP + Deamino-NAD+ + Ammonia <=> AMP + Diphosphate + NAD+ (R00189, EC 6.3.1.5). Catalysed by NAD+ synthase: EJ997_09780.
- Succinate semialdehyde => Succinate. Succinate semialdehyde + NAD+ + H2O <=> Succinate + NADH + H+ (R00713, EC 1.2.1.16). Catalysed by succinate-semialdehyde dehydrogenase / glutarate-semialdehyde dehydrogenase: EJ997_11165, EJ997_12105, EJ997_11435, EJ997_11540.
- Succinate semialdehyde => Succinate. Succinate semialdehyde + NADP+ + H2O <=> Succinate + NADPH + H+ (R00714, EC 1.2.1.16, 1.2.1.79). Catalysed by succinate-semialdehyde dehydrogenase / glutarate-semialdehyde dehydrogenase: EJ997_11165, EJ997_12105, EJ997_11435, EJ997_11540.
- Nicotinate D-ribonucleotide <=> Nicotinate. Nicotinate D-ribonucleotide + Diphosphate + ADP + Orthophosphate <=> Nicotinate + 5-Phospho-alpha-D-ribose 1-diphosphate + ATP + H2O + H+ (R01724, EC 6.3.4.21). Catalysed by nicotinate phosphoribosyltransferase: EJ997_05405.
- Nicotinate D-ribonucleotide => Nicotinate D-ribonucleoside. Nicotinate D-ribonucleotide + H2O <=> Nicotinate D-ribonucleoside + Orthophosphate (R03346, EC 3.1.3.5). Catalysed by 5'-nucleotidase: EJ997_08040; 5'-nucleotidase: EJ997_08235.
- Nicotinate D-ribonucleoside <=> Nicotinate. Nicotinate D-ribonucleoside + Orthophosphate <=> Nicotinate + alpha-D-Ribose 1-phosphate + H+ (R02295, EC 2.4.2.1). Catalysed by purine-nucleoside phosphorylase: EJ997_05625; purine-nucleoside phosphorylase: EJ997_04685.
- Deamino-NAD+ => Nicotinate D-ribonucleotide. Deamino-NAD+ + H2O <=> AMP + Nicotinate D-ribonucleotide (R03004, EC 3.6.1.22). Catalysed by NAD+ diphosphatase: EJ997_06785.
- Nicotinamide => Nicotinate. Nicotinamide + H2O <=> Nicotinate + Ammonia (R01268, EC 3.5.1.19). Catalysed by nicotinamidase/pyrazinamidase: EJ997_12135.
- NAD+ => Nicotinamide D-ribonucleotide. NAD+ + H2O <=> AMP + Nicotinamide D-ribonucleotide (R00103, EC 3.6.1.22). Catalysed by NAD+ diphosphatase: EJ997_06785.
- Nicotinamide D-ribonucleotide <=> NAD+. ATP + Nicotinamide D-ribonucleotide <=> Diphosphate + NAD+ (R00137, EC 2.7.7.18). Catalysed by nicotinate-nucleotide adenylyltransferase: EJ997_04970.
- NAD+ => NADP+. ATP + NAD+ <=> ADP + NADP+ (R00104, EC 2.7.1.23). Catalysed by NAD+ kinase: EJ997_04060.
- Nicotinamide D-ribonucleotide => Nicotinate D-ribonucleotide. Nicotinamide D-ribonucleotide + H2O <=> Nicotinate D-ribonucleotide + Ammonia (R02322, EC 3.5.1.42). Catalysed by nicotinamide-nucleotide amidase: EJ997_01430.
- Nicotinamide D-ribonucleotide => Nicotinamide-beta-riboside. Nicotinamide D-ribonucleotide + H2O <=> Nicotinamide-beta-riboside + Orthophosphate (R02323, EC 3.1.3.5). Catalysed by 5'-nucleotidase: EJ997_08040; 5'-nucleotidase: EJ997_08235.
- Nicotinamide-beta-riboside <=> Nicotinamide. Nicotinamide-beta-riboside + Orthophosphate <=> Nicotinamide + alpha-D-Ribose 1-phosphate (R02294, EC 2.4.2.1). Catalysed by purine-nucleoside phosphorylase: EJ997_05625; purine-nucleoside phosphorylase: EJ997_04685.
